FMN biosynthesis in Pseudomonas alkylphenolica

Class: Cofactor biosynthesis. Proteins placed by automatic annotation (unreviewed entries).

Sub-pathway: FMN from riboflavin (ATP route)
Step 1 of 1: riboflavin kinase (EC 2.7.1.26); FAD synthase (EC 2.7.7.2). Genes: ribF (GPJ81_04405, A0A6I6H6D1)
  riboflavin + ATP = FMN + ADP + H(+) [RHEA:14357]
  FMN + ATP + H(+) = FAD + diphosphate [RHEA:17237]
